# Integrated stress response (ISR) signaling pathway - Flavobacterium endoglycinae
KEGG pathway fen04156
Organism: Flavobacterium endoglycinae (Prokaryotes > Bacteria > Bacteroidota > Flavobacterium)
Derived from the reference map by orthology, which does not show that the pathway is active here.
Class: Cellular Processes > Cell growth and death

Genes:
- htpG (J0383_14705): molecular chaperone HtpG [K04079]
- J0383_06175: tRNA-Met [K14230]
- J0383_06245: tRNA-Met [K14230]
- J0383_12855: tRNA-Ile [K14230]
- J0383_15270: tRNA-Met [K14230]
- dnaK (J0383_02245): molecular chaperone DnaK [K04043]
- groL (J0383_06400): chaperonin GroEL [K04077; EC 5.6.1.7]
